A KEGG organism pathway
Organism: Propioniciclava soli (Prokaryotes > Bacteria > Actinomycetota > Propioniciclava)
Projected from a reference pathway through KEGG orthologs, so not all of it need apply to this organism.
Only part of this genome's gene assignments is listed here.

Reactions
  UDP-N-acetyl-D-glucosamine + di-trans,poly-cis-Undecaprenyl phosphate => N-Acetyl-alpha-D-glucosaminyl-diphospho-ditrans,octacis-undecaprenol. UDP-N-acetyl-D-glucosamine + di-trans,poly-cis-Undecaprenyl phosphate <=> N-Acetyl-alpha-D-glucosaminyl-diphospho-ditrans,octacis-undecaprenol + UMP (R12859, EC 2.7.8.33). Catalysed by UDP-GlcNAc:undecaprenyl-phosphate/decaprenyl-phosphate GlcNAc-1-phosphate transferase: PCC79_09580.

This pathway is Teichoic acid biosynthesis - Propioniciclava soli.
KEGG pathway psoi00552
Class: Metabolism > Glycan biosynthesis and metabolism
